Organism: Rhodocytophaga rosea. Proteins placed by automatic annotation (unreviewed entries).

Member: phosphatidylglycerol--prolipoprotein diacylglyceryl transferase (EC 2.5.1.145). Genes: lgt (GXP67_18485, A0A6C0GKD9)
  L-cysteinyl-[prolipoprotein] + a 1,2-diacyl-sn-glycero-3-phospho-(1'-sn-glycerol) = an S-1,2-diacyl-sn-glyceryl-L-cysteinyl-[prolipoprotein] + sn-glycerol 1-phosphate + H(+) [RHEA:56712]

Pathway: lipoprotein biosynthesis (diacylglyceryl transfer) (protein modification) in Rhodocytophaga rosea.
